Organism: Streptomyces lunaelactis. Proteins placed by automatic annotation (unreviewed entries).

Other members. Genes: SLUN_22720 (A0A2R4T640)

Pathway: acetoin degradation (ketone degradation) in Streptomyces lunaelactis.
